Organism: Daejeonella lutea. Proteins placed by automatic annotation (unreviewed entries).

Member: starch synthase (EC 2.4.1.21). Genes: glgA (SAMN05661099_2394, A0A1T5DKR9)
  [(1->4)-alpha-D-glucosyl](n) + ADP-alpha-D-glucose = [(1->4)-alpha-D-glucosyl](n+1) + ADP + H(+) [RHEA:18189]
Other members. Genes: glgB (SAMN05661099_3316, A0A1T5EZ68)

Pathway: glycogen biosynthesis (glycan biosynthesis) in Daejeonella lutea.
